5-phospho-alpha-D-ribose 1-diphosphate biosynthesis in Actinocrispum wychmicini

Class: Metabolic intermediate biosynthesis. Proteins placed by automatic annotation (unreviewed entries).

Sub-pathway: 5-phospho-alpha-D-ribose 1-diphosphate from D-ribose 5-phosphate (route I)
Step 1 of 1: ribose-phosphate diphosphokinase (EC 2.7.6.1). Genes: prs (EV192_105482, A0A4R2JH78)
  D-ribose 5-phosphate + ATP = 5-phospho-alpha-D-ribose 1-diphosphate + AMP + H(+) [RHEA:15609]
